Malonyl-CoA biosynthesis in Algoriphagus alkaliphilus

Class: Lipid metabolism. Proteins placed by automatic annotation (unreviewed entries).

Sub-pathway: malonyl-CoA from acetyl-CoA
Step 1 of 1: biotin carboxylase (EC 6.3.4.14). Genes: SAMN03080617_00838 (A0A1G5W158)
  N(6)-biotinyl-L-lysyl-[protein] + hydrogencarbonate + ATP = N(6)-carboxybiotinyl-L-lysyl-[protein] + ADP + phosphate + H(+) [RHEA:13501]
Step 1 of 1: acetyl-CoA carboxytransferase (EC 2.1.3.15). Genes: accD (SAMN03080617_03148, A0A1G5Z3U5), accA (SAMN03080617_03257, A0A1G5Z6W9)
  N(6)-carboxybiotinyl-L-lysyl-[protein] + acetyl-CoA = N(6)-biotinyl-L-lysyl-[protein] + malonyl-CoA [RHEA:54728]
